Organism: Lodderomyces elongisporus NRRL YB-4239. Proteins placed by automatic annotation (unreviewed entries).

Sub-pathway: L-serine from 3-phospho-D-glycerate
Step 1 of 3: phosphoglycerate dehydrogenase (EC 1.1.1.95); 2-oxoglutarate reductase (EC 1.1.1.399). Genes: LELG_00443 (A5DSV7)
  (2R)-3-phosphoglycerate + NAD(+) = 3-phosphooxypyruvate + NADH + H(+) [RHEA:12641]
  (R)-2-hydroxyglutarate + NAD(+) = 2-oxoglutarate + NADH + H(+) [RHEA:49612]
Step 2 of 3: phosphoserine transaminase (EC 2.6.1.52). Genes: LELG_01875 (A5DWY8)
  O-phospho-L-serine + 2-oxoglutarate = 3-phosphooxypyruvate + L-glutamate [RHEA:14329]
  4-(phosphooxy)-L-threonine + 2-oxoglutarate = (R)-3-hydroxy-2-oxo-4-phosphooxybutanoate + L-glutamate [RHEA:16573]

Not placed at a step:
Other members. Genes: LELG_01089 (A5DUQ3)

Pathway: L-serine biosynthesis (amino-acid biosynthesis) in Lodderomyces elongisporus NRRL YB-4239.
